Organism: Zostera marina
Source: ZmarinaCyc enzyme list, placed on PMN pathways by enzyme name (computationally predicted pathway/genome database)

Reaction steps:
1. coniferyl alcohol + acetyl-CoA => coniferyl acetate + coenzyme A (EC 2.3.1.224)
   no enzyme is linked to this step in the database
2. coniferyl acetate + NADPH => isoeugenol + acetate + NADP+ (EC 1.1.1.319)
   no enzyme is linked to this step in the database
3. coniferyl acetate + NADPH => eugenol + acetate + NADP+ (EC 1.1.1.318)
   enzyme: eugenol synthase, encoded by Zosma03g09340
   enzyme: Eugenol synthase, encoded by Zosma06g01000
   follows step 1

Genes (2): Zosma03g09340, Zosma06g01000

This is the pathway eugenol and isoeugenol biosynthesis

Identifier: PWY-5859
Pathway class: Cinnamate Biosynthesis
Linked pathways: coniferyl alcohol -> phenylpropanoid biosynthesis
Evidence in the reference record: computational

Summary (from the reference record of this pathway):
Eugenol and isoeugenol are scent volatiles of the phenylpropene type that plants emit as attractants and in defense. The phenylpropenes have a phenyl ring with a propenyl side chain derived from coumaryl, coniferyl and sinapyl alcohol which precursors of the lignin biosynthetic pathway [PMID 17912370]. Eugenol has been in the forefront of the spice trade since ancient times, the food-preserving and analgesic properties of eugenol-rich clove has led discoveries of new nations and trade routes. The characteristic scent of basil plant is due to the volatile eugenol, produced by the enzyme eugenol synthase [PMID 17912370]. The antimicrobial properties of neutrophils are shown to be inhibited by eugenol [PMID 18215676]. Different plants emit them in combinations of varying amounts which imparts the distinctive aromas of flowers, in Clarkia the flowers emit an equal mixture of eugenol and isogenol giving them strong scents [PMID 18208524] and in Petunia the flowers emit more isoeugenol and small amounts of eugenol having odor similar to freshly cut herbs. The emission of these scent volatiles are diurnal in Petunia, the maximum being at midnight [PMID 17241449].
